IMP biosynthesis via salvage pathway in Bacillus spizizenii TU-B-10

Class: Purine metabolism. Proteins placed by automatic annotation (unreviewed entries).

Sub-pathway: IMP from hypoxanthine
Step 1 of 1: hypoxanthine phosphoribosyltransferase (EC 2.4.2.8). Genes: hpt (GYO_0081, G4NTD5)
  GMP + diphosphate = guanine + 5-phospho-alpha-D-ribose 1-diphosphate [RHEA:25424]
  IMP + diphosphate = hypoxanthine + 5-phospho-alpha-D-ribose 1-diphosphate [RHEA:17973]
